Pathway: Vitamin B6 metabolism - Mycobacterium saskatchewanense
KEGG pathway msak00750
Organism: Mycobacterium saskatchewanense (Prokaryotes > Bacteria > Actinomycetota > Mycobacterium)
Derived from the reference map by orthology, which does not show that the pathway is active here.
Class: Metabolism > Metabolism of cofactors and vitamins

## Reactions
* 2-Oxo-3-hydroxy-4-phosphobutanoate <=> O-Phospho-4-hydroxy-L-threonine. O-Phospho-4-hydroxy-L-threonine + 2-Oxoglutarate <=> 2-Oxo-3-hydroxy-4-phosphobutanoate + L-Glutamate (R05085, EC 2.6.1.52). Catalysed by phosphoserine aminotransferase: serC (MSAS_25300).
* Pyridoxine phosphate => Pyridoxal phosphate. Pyridoxine phosphate + Oxygen <=> Hydrogen peroxide + Pyridoxal phosphate (R00278, EC 1.4.3.5). Catalysed by pyridoxamine 5'-phosphate oxidase: pdxH (MSAS_25250).
* D-Ribose 5-phosphate + D-Glyceraldehyde 3-phosphate + L-Glutamine => Pyridoxal phosphate. D-Ribose 5-phosphate + D-Glyceraldehyde 3-phosphate + L-Glutamine <=> Pyridoxal phosphate + L-Glutamate + 3 H2O + Orthophosphate (R10089, EC 4.3.3.6). Catalysed by pyridoxal 5'-phosphate synthase pdxS subunit: pdxS (MSAS_00590); pyridoxal 5'-phosphate synthase pdxT subunit: pdxT (MSAS_00610).
* O-Phospho-4-hydroxy-L-threonine => 4-Hydroxy-L-threonine. O-Phospho-4-hydroxy-L-threonine + H2O <=> 4-Hydroxy-L-threonine + Orthophosphate (R05086, EC 4.2.3.1). Catalysed by threonine synthase: thrC (MSAS_19650).
* Pyridoxine <=> Pyridoxal. Pyridoxine + NADP+ <=> Pyridoxal + NADPH + H+ (R01708, EC 1.1.1.65). Catalysed by pyridoxine 4-dehydrogenase: MSAS_00510, MSAS_42780.
* Pyridoxine <=> Pyridoxal. Pyridoxine + Oxygen <=> Pyridoxal + Hydrogen peroxide (R01711, EC 1.4.3.5). Catalysed by pyridoxamine 5'-phosphate oxidase: pdxH.
* Pyridoxamine phosphate => Pyridoxal phosphate. Pyridoxamine phosphate + H2O + Oxygen <=> Pyridoxal phosphate + Ammonia + Hydrogen peroxide (R00277, EC 1.4.3.5). Catalysed by pyridoxamine 5'-phosphate oxidase: pdxH.
* Pyridoxamine <=> Pyridoxal. Pyridoxamine + H2O + Oxygen <=> Pyridoxal + Ammonia + Hydrogen peroxide (R01710, EC 1.4.3.5). Catalysed by pyridoxamine 5'-phosphate oxidase: pdxH.

## Modules complete in this genome
* Pyridoxal phosphate biosynthesis, R5P + glyceraldehyde-3P + glutamine => pyridoxal-P (M00916)
